Pathway: Two-component system - Leptotrichia rugosa
KEGG pathway lrug02020
Organism: Leptotrichia rugosa (Prokaryotes > Bacteria > Fusobacteriota > Leptotrichia)
Projected from a reference pathway through KEGG orthologs, so not all of it need apply to this organism.
Only part of this genome's gene assignments is listed here.
Class: Environmental Information Processing > Signal transduction

Two-component signal transduction systems enable bacteria to sense, respond, and adapt to changes in their environment or in their intracellular state. Each two-component system consists of a sensor protein-histidine kinase (HK) and a response regulator (RR). In the prototypical two-component pathway, the sensor HK phosphorylates its own conserved His residue in response to a signal(s) in the environment. Subsequently, the phosphoryl group of HK is transferred onto a specific Asp residue on the RR. The activated RR can then effect changes in cellular physiology, often by regulating gene expression. Two-component pathways thus often enable cells to sense and respond to stimuli by inducing changes in transcription.

## Genes
- dnaA (AB8B22_00005): chromosomal replication initiator protein [K02313]
- AB8B22_01080: low molecular weight protein-tyrosine-phosphatase [K25307; EC 3.1.3.48]
